# Tyrosine metabolism - Rickettsia montanensis
KEGG pathway rmo00350
Organism: Rickettsia montanensis (Prokaryotes > Bacteria > Alphaproteobacteria > Rickettsia)
Genes are placed on KEGG's reference pathway by orthology. The organism may not use every step.
Class: Metabolism > Amino acid metabolism

## Reactions
* L-Tyrosine <=> 3-(4-Hydroxyphenyl)pyruvate. L-Tyrosine + 2-Oxoglutarate <=> 3-(4-Hydroxyphenyl)pyruvate + L-Glutamate (R00734, EC 2.6.1.1). Catalysed by aspartate aminotransferase: MCI_04800.
* Succinate semialdehyde => Succinate. Succinate semialdehyde + NAD+ + H2O <=> Succinate + NADH + H+ (R00713, EC 1.2.1.16). Catalysed by succinate-semialdehyde dehydrogenase / glutarate-semialdehyde dehydrogenase: MCI_00220.
* Succinate semialdehyde => Succinate. Succinate semialdehyde + NADP+ + H2O <=> Succinate + NADPH + H+ (R00714, EC 1.2.1.16, 1.2.1.79). Catalysed by succinate-semialdehyde dehydrogenase / glutarate-semialdehyde dehydrogenase: MCI_00220.
